Coenzyme metabolism > phylloquinone synthesis > 1,4-dihydroxy-2-naphthoyl-CoA thioesterase
Arabidopsis thaliana, MapMan bin assignment (Mercator4 X4, Ensembl Plants 39)

Identifier: 7.13.5
Parent bin: Coenzyme metabolism > phylloquinone synthesis

Genes assigned to this bin (2):
- DHNAT2 (Thioesterase superfamily protein)
- DHNAT1 (Thioesterase superfamily protein)
